PKA-mediated phosphorylation of CREB

Organism: Dictyostelium discoideum
Source: Reactome R-DDI-111931

Inferred computationally, by protein orthology, from the curated human pathway; names of forms and residue numbers follow that pathway's proteins.

PMID: 15337521, 16125054

Parent pathway: Calmodulin induced events
Sub-pathways:
- PKA activation

Genes (sub-pathways included) (5): acaA, pkaC, pkaD, pkaR, pkgD